S-adenosyl-L-methionine biosynthesis in Copranaerobaculum intestinale

Class: Amino-acid biosynthesis. Proteins placed by automatic annotation (unreviewed entries).

Other members. Genes: GSF08_01100 (A0A6N8U3L5)
